Regulon: F511_07800 targets
Species: Dorcoceras hygrometricum
Database: PlantRegMap
Method: promoter motif matches that lie in conserved elements or pass the FunTFBS conservation filter

Targets with a functional binding site (FunTFBS) (5):
F511_34994, F511_08796, F511_39996, F511_01470, F511_31747

Targets with a motif in a conserved element (29):
F511_01583, F511_01977, F511_36765, F511_22179, F511_13247, F511_14742, F511_08664, F511_01581, F511_11774, F511_14420, F511_21793, F511_08202, F511_15309, F511_20707, F511_01990, F511_11589, F511_09374, F511_18485, F511_04333, F511_23169, F511_29132, F511_20104, F511_01360, F511_05726, F511_13149,
F511_36527, F511_08585, F511_30413, F511_11605
